MapMan bin: Cell cycle organisation > cell cycle control > regulation > regulatory helicase (RTEL)
Species: Dioscorea dumetorum
Database: MapMan bin assignment (PLAZA 5.0)
Identifier: 13.1.2.6
Parent bin: Cell cycle organisation > cell cycle control > regulation

Genes assigned to this bin (2):
- DDU657G0010
- DDU314G0441
